Fatty acid biosynthesis in Parageobacillus galactosidasius

Class: Lipid metabolism. Proteins placed by automatic annotation (unreviewed entries).

Member: beta-ketoacyl-[acyl-carrier-protein] synthase III (EC 2.3.1.180); branched-chain beta-ketoacyl-[acyl-carrier-protein] synthase (EC 2.3.1.300). Genes: fabH (B9L23_04520, A0A226QNQ3)
  malonyl-[ACP] + acetyl-CoA + H(+) = 3-oxobutanoyl-[ACP] + CO2 + CoA [RHEA:12080]
  2-methylpropanoyl-CoA + malonyl-[ACP] + H(+) = 4-methyl-3-oxopentanoyl-[ACP] + CO2 + CoA [RHEA:42268]
  3-methylbutanoyl-CoA + malonyl-[ACP] + H(+) = 5-methyl-3-oxohexanoyl-[ACP] + CO2 + CoA [RHEA:42272]
  (2S)-2-methylbutanoyl-CoA + malonyl-[ACP] + H(+) = (4S)-4-methyl-3-oxohexanoyl-[ACP] + CO2 + CoA [RHEA:42276]
Member: 3-oxoacyl-[acyl-carrier-protein] reductase (EC 1.1.1.100). Genes: B9L23_06250 (A0A226QRZ9)
  a (3R)-hydroxyacyl-[ACP] + NADP(+) = a 3-oxoacyl-[ACP] + NADPH + H(+) [RHEA:17397]
Member: beta-ketoacyl-[acyl-carrier-protein] synthase I (EC 2.3.1.41); beta-ketoacyl-[acyl-carrier-protein] synthase II (EC 2.3.1.179). Genes: B9L23_04525 (A0A226QR25)
  a fatty acyl-[ACP] + malonyl-[ACP] + H(+) = a 3-oxoacyl-[ACP] + holo-[ACP] + CO2 [RHEA:22836]
  (9Z)-hexadecenoyl-[ACP] + malonyl-[ACP] + H(+) = 3-oxo-(11Z)-octadecenoyl-[ACP] + holo-[ACP] + CO2 [RHEA:55040]
Other members. Genes: B9L23_14295 (A0A226QLA0), acpP (B9L23_06255, A0A226QRE1)
